RNA processing > pre-mRNA splicing
Allium sativum, MapMan bin assignment (PLAZA 5.0)

Identifier: 16.2
Parent bin: RNA processing
Child terms with annotated genes: RNA processing > pre-mRNA splicing > U2-type-intron-specific major spliceosome (92); RNA processing > pre-mRNA splicing > U1/U2/U4/U5-associated Sm accessory ribonucleoprotein complex (18); RNA processing > pre-mRNA splicing > U6-associated LSm accessory ribonucleoprotein complex (17); RNA processing > pre-mRNA splicing > U12-type-intron-specific minor spliceosome (14); RNA processing > pre-mRNA splicing > spliceosome-associated non-snRNP MOS4-associated complex (MAC) (40); RNA processing > pre-mRNA splicing > spliceosome-associated non-snRNP factor activities (41); RNA processing > pre-mRNA splicing > spliceosome assembly and disassembly (17); RNA processing > pre-mRNA splicing > intron-lariat-RNA degrading (2)

RNA processing > pre-mRNA splicing > U2-type-intron-specific major spliceosome (92):
Asa0G00043, Asa0G01109, Asa0G01539, Asa0G01916, Asa0G02725, Asa0G04840, Asa0G05139, Asa0G05356, Asa1G00252, Asa1G00273, Asa1G00274, Asa1G00331, Asa1G00770, Asa1G01685, Asa1G01692, Asa1G02281, Asa1G02423, Asa1G03622, Asa1G04253, Asa2G00111, Asa2G00779, Asa2G00782, Asa2G01331, Asa2G01738, Asa2G02907,
Asa2G04178, Asa2G04214, Asa2G04574, Asa2G04724, Asa2G05131, Asa2G05401, Asa2G06225, Asa2G06732, Asa3G00433, Asa3G00910, Asa3G00911, Asa3G02732, Asa3G03190, Asa3G03403, Asa3G03995, Asa3G04061, Asa3G04089, Asa4G01058, Asa4G01239, Asa4G01803, Asa4G03075, Asa4G03686, Asa4G03851, Asa4G04260, Asa4G04857,
Asa4G04887, Asa4G06131, Asa5G01167, Asa5G02306, Asa5G03143, Asa5G03758, Asa5G04014, Asa5G04777, Asa6G01422, Asa6G02019, Asa6G02039, Asa6G03679, Asa7G00034, Asa7G01001, Asa7G01236, Asa7G01643, Asa7G01658, Asa7G01739, Asa7G01741, Asa7G01907, Asa7G01913, Asa7G02401, Asa7G04555, Asa7G06158, Asa7G06474,
Asa7G06891, Asa7G07198, Asa7G07402, Asa8G00081, Asa8G02533, Asa8G02570, Asa8G03065, Asa8G03656, Asa8G03715, Asa8G03805, Asa8G04783, Asa8G05001, Asa8G05002, Asa8G05048, Asa8G05472, Asa8G05473, Asa8G06274

RNA processing > pre-mRNA splicing > U1/U2/U4/U5-associated Sm accessory ribonucleoprotein complex (18):
Asa1G02546, Asa2G06890, Asa2G06903, Asa3G00284, Asa3G02742, Asa3G03028, Asa4G00598, Asa4G01062, Asa5G04105, Asa5G04471, Asa6G03925, Asa6G05702, Asa6G06524, Asa7G02461, Asa7G02462, Asa8G00670, Asa8G02623, Asa8G04582

RNA processing > pre-mRNA splicing > U6-associated LSm accessory ribonucleoprotein complex (17):
Asa0G00013, Asa0G00184, Asa0G04192, Asa1G03990, Asa2G00274, Asa2G03043, Asa2G04785, Asa3G03958, Asa4G01447, Asa5G04491, Asa6G03467, Asa7G02181, Asa7G02616, Asa7G03572, Asa7G05013, Asa7G07598, Asa8G03291

RNA processing > pre-mRNA splicing > U12-type-intron-specific minor spliceosome (14):
- Asa1G03807
- Asa7G02573
- Asa2G02823
- Asa5G03670
- Asa7G02572
- Asa5G02755
- Asa5G02524
- Asa4G06332
- Asa5G04718
- Asa4G06334
- Asa8G00962
- Asa7G06160
- Asa3G05027
- Asa3G01678

RNA processing > pre-mRNA splicing > spliceosome-associated non-snRNP MOS4-associated complex (MAC) (40):
Asa0G02008, Asa1G01076, Asa1G01234, Asa1G01583, Asa1G01593, Asa2G01136, Asa2G01926, Asa2G02063, Asa2G03902, Asa2G04712, Asa2G04713, Asa2G05346, Asa2G05348, Asa2G06765, Asa2G06766, Asa2G07277, Asa3G03676, Asa3G04128, Asa4G00382, Asa4G01025, Asa4G02985, Asa4G04738, Asa5G00164, Asa5G02593, Asa5G03304,
Asa5G05474, Asa5G05570, Asa5G05571, Asa5G05572, Asa5G05573, Asa6G01517, Asa6G02288, Asa6G02837, Asa6G05239, Asa6G06787, Asa7G01683, Asa7G04803, Asa7G06892, Asa8G02679, Asa8G05108

RNA processing > pre-mRNA splicing > spliceosome-associated non-snRNP factor activities (41):
Asa7G04866, Asa3G04996, Asa5G05196, Asa7G05987, Asa4G02634, Asa8G01314, Asa6G00244, Asa8G03354, Asa4G01227, Asa8G03059, Asa1G03687, Asa2G05771, Asa7G03160, Asa5G00032, Asa5G05297, Asa4G03560, Asa6G03843, Asa3G03413, Asa3G00869, Asa1G04907, Asa1G04380, Asa6G02412, Asa4G05916, Asa7G07050, Asa3G00408,
Asa2G03002, Asa0G05282, Asa4G03045, Asa5G02545, Asa4G00091, Asa3G00868, Asa0G05449, Asa6G00184, Asa0G02877, Asa5G00029, Asa3G00872, Asa8G02246, Asa8G04040, Asa5G04603, Asa2G06303, Asa4G01898

RNA processing > pre-mRNA splicing > spliceosome assembly and disassembly (17):
- Asa2G02988
- Asa2G04556
- Asa2G06806
- Asa3G00247
- Asa3G00248
- Asa3G01066
- Asa3G03535
- Asa4G02291
- Asa4G04790
- Asa5G01658
- Asa5G05894
- Asa6G00734
- Asa6G00735
- Asa6G01921
- Asa6G05673
- Asa6G06696
- Asa7G05705

RNA processing > pre-mRNA splicing > intron-lariat-RNA degrading (2):
- Asa6G03283
- Asa6G03284
